Clostridium_sp__KNHs209_SEED_model (LuisSoares/MMinte): beta-Alanine metabolism
Organism: Kineothrix alysoides
8 reactions and 8 genes.
The model file names no subsystems; reactions are grouped by the subsystem or pathway that their identifiers have in BiGG, VMH, KEGG or MetaCyc, so a group may be only a fragment of its pathway.

1. N-Acetyl-beta-alanine amidohydrolase, EC 3.5.1.21
   H2O + N-Acetyl-beta-alanine <-> Acetate + beta-Alanine  (cytosol_0)
   Genes: fig|1469948.3.peg.1181

2. beta alanine 2 oxoglutarate aminotransferase, EC 2.6.1.19, 2.6.1.55
   2-Oxoglutarate + beta-Alanine <-> L-Glutamate + 3-Oxopropanoate  (cytosol_0)
   Genes: fig|1469948.3.peg.3823

3. 3 aminopropanal NAD oxidoreductase, EC 1.2.1.-, 1.2.1.19, 1.2.1.3
   NADH + 2 H+ + beta-Alanine <-> H2O + NAD + 3-Aminopropanal  (cytosol_0)
   Genes: fig|1469948.3.peg.3011

4. primary amine oxidase, EC 1.4.3.21, 1.4.3.22, 1.4.3.6
   3-Aminopropanal + H2O2 + NH3 -> 1,3-Propanediamine + H2O + O2  (cytosol_0)
   Genes: unknown gene

5. Pantoate beta alanine ligase AMP forming, EC 6.3.2.1
   ATP + beta-Alanine + Pantoate -> PPi + AMP + 2 H+ + PAN  (cytosol_0)
   Genes: fig|1469948.3.peg.1694

6. L-Alanine:3-oxopropanoate aminotransferase, EC 2.6.1.18
   beta-Alanine + Pyruvate -> L-Alanine + 3-Oxopropanoate  (cytosol_0)
   Genes: unknown gene

7. beta alanyl CoA ammonia lyase acryloyl CoA forming, EC 4.3.1.6
   beta-Alanyl-CoA <-> NH3 + Acrylyl-CoA  (cytosol_0)
   Genes: fig|1469948.3.peg.1458

8. L aspartate 1 carboxy lyase beta alanine forming, EC 4.1.1.11, 4.1.1.15
   L-Aspartate + H+ -> CO2 + beta-Alanine  (cytosol_0)
   Genes: fig|1469948.3.peg.1693 or (fig|1469948.3.peg.3621 or fig|1469948.3.peg.3052)

Genes: fig|1469948.3.peg.1181, fig|1469948.3.peg.3823, fig|1469948.3.peg.1458, fig|1469948.3.peg.1693, fig|1469948.3.peg.3621, fig|1469948.3.peg.3052, fig|1469948.3.peg.3011, fig|1469948.3.peg.1694